# Protein modification > glycosylation > N-linked glycosylation > dolichol-phosphate-linked oligosaccharide precursor assembly > UDP-N-acetylglucosamine-phosphate transferase (ALG7)

Organism: Davidia involucrata
Source: MapMan bin assignment (PLAZA 5.0)

Genes assigned to this bin (2):
- Dinv05312
- Dinv34246

Identifier: 18.1.1.4.1
Parent bin: Protein modification > glycosylation > N-linked glycosylation > dolichol-phosphate-linked oligosaccharide precursor assembly
